Fatty acid beta-oxidation in Lepeophtheirus salmonis

Class: Lipid metabolism. Proteins placed by automatic annotation (unreviewed entries).

Member. Genes: ECH1 (C1BS93)
  (3E,5Z,8Z,11Z,14Z)-eicosapentaenoyl-CoA = (2E,4E,8Z,11Z,14Z)-eicosapentaenoyl-CoA [RHEA:45224]
  (3E,5Z)-octadienoyl-CoA = (2E,4E)-octadienoyl-CoA [RHEA:45244]
